Organism: Paracoccus limosus. Proteins placed by automatic annotation (unreviewed entries).

Sub-pathway: CoA from (R)-pantothenate
Step 1 of 5: pantothenate kinase (EC 2.7.1.33). Genes: coaX (GL279_08390, A0A844H155)
  (R)-pantothenate + ATP = (R)-4'-phosphopantothenate + ADP + H(+) [RHEA:16373]
Step 3 of 5: phosphopantothenoylcysteine decarboxylase (EC 4.1.1.36); phosphopantothenate--cysteine ligase (CTP) (EC 6.3.2.5). Genes: coaBC (GL279_18455, A0A844HA30)
  N-[(R)-4-phosphopantothenoyl]-L-cysteine + H(+) = (R)-4'-phosphopantetheine + CO2 [RHEA:16793]
  (R)-4'-phosphopantothenate + L-cysteine + CTP = N-[(R)-4-phosphopantothenoyl]-L-cysteine + CMP + diphosphate + H(+) [RHEA:19397]
Step 4 of 5: pantetheine-phosphate adenylyltransferase (EC 2.7.7.3). Genes: coaD (GL279_16640, A0A844H5S1)
  (R)-4'-phosphopantetheine + ATP + H(+) = 3'-dephospho-CoA + diphosphate [RHEA:19801]
Step 5 of 5: dephospho-CoA kinase (EC 2.7.1.24). Genes: coaE (GL279_01710, A0A844GXE9)
  3'-dephospho-CoA + ATP = ADP + CoA + H(+) [RHEA:18245]

Pathway: coenzyme A biosynthesis (cofactor biosynthesis) in Paracoccus limosus.
